N(7)-methylguanine-tRNA biosynthesis in Microvirga lotononidis

Class: tRNA modification. Proteins placed by automatic annotation (unreviewed entries).

Member: tRNA (guanine(46)-N(7))-methyltransferase (EC 2.1.1.33). Genes: trmB (MicloDRAFT_00016880, I4YZ24)
  guanosine(46) in tRNA + S-adenosyl-L-methionine = N(7)-methylguanosine(46) in tRNA + S-adenosyl-L-homocysteine [RHEA:42708]
